Nitrate reduction (assimilation) in Shewanella piezotolerans WP3

Class: Nitrogen metabolism. Proteins placed by automatic annotation (unreviewed entries).

Member: nitrite reductase (cytochrome; ammonia-forming) (EC 1.7.2.2). Genes: nrfA (swp_0919, B8CK22), nrfA (swp_3958, B8CSK2)
  6 Fe(III)-[cytochrome c] + NH4(+) + 2 H2O = 6 Fe(II)-[cytochrome c] + nitrite + 8 H(+) [RHEA:13089]
Other members. Genes: swp_2918 (B8CQX2)
